EMBL GEMs Sediminispirochaeta smaragdinae DSM 11293: Pyruvate metabolism
Organism: Sediminispirochaeta smaragdinae DSM 11293
13 reactions and 21 genes.
The model file names no subsystems; reactions are grouped by the subsystem or pathway that their identifiers have in BiGG, VMH, KEGG or MetaCyc, so a group may be only a fragment of its pathway.

1. Acetate kinase, EC 2.7.2.15
   Acetate + ATP <=> Acetyl phosphate + ADP  (cytosol)
   Genes: WP_013254742.1 or WP_013255134.1

2. Phosphotransacetylase, EC 2.3.1.8
   Acetyl-CoA + Phosphate <=> Acetyl phosphate + Coenzyme A  (cytosol)
   Genes: WP_013254103.1 or WP_049784691.1

3. Aldose reductase (acetol)
   Acetol + H+ + Nicotinamide adenine dinucleotide phosphate - reduced => (S)-Propane-1,2-diol + Nicotinamide adenine dinucleotide phosphate  (cytosol)

4. Lactate racemase, EC 5.1.2.1
   L-Lactate <=> D-Lactate  (cytosol)
   Genes: WP_013253586.1

5. D-lactate dehydrogenase, EC 1.1.1.28
   D-Lactate + Nicotinamide adenine dinucleotide <=> H+ + Nicotinamide adenine dinucleotide - reduced + Pyruvate  (cytosol)
   Genes: WP_013256562.1

6. Pyruvate formate lyase, EC 2.3.1.54
   Coenzyme A + Pyruvate => Acetyl-CoA + Formate  (cytosol)
   Genes: WP_013256065.1 or (WP_013252843.1 and WP_013252847.1) or (WP_013256065.1 and WP_013256066.1)

7. Acetaldehyde dehydrogenase (acetylating), EC 1.2.1.10
   Acetaldehyde + Coenzyme A + Nicotinamide adenine dinucleotide <=> Acetyl-CoA + H+ + Nicotinamide adenine dinucleotide - reduced  (cytosol)
   Genes: WP_013256516.1 or WP_013256708.1 or WP_041866232.1

8. Acetaldehyde dehydrogenase
   Acetyl-CoA + 2 H+ + 2 Nicotinamide adenine dinucleotide - reduced => Coenzyme A + Ethanol + 2 Nicotinamide adenine dinucleotide  (cytosol)
   Genes: WP_013256516.1

9. Alcohol dehydrogenase (ethanol), EC 1.1.1.71
   Ethanol + Nicotinamide adenine dinucleotide <=> Acetaldehyde + H+ + Nicotinamide adenine dinucleotide - reduced  (cytosol)
   Genes: WP_013252983.1 or WP_013255932.1 or WP_013256516.1 or WP_013256621.1

10. Alcohol dehydrogenase  reverse rxn  acetaldehyde   ethanol, EC 1.1.1.71
   Acetaldehyde + H+ + Nicotinamide adenine dinucleotide - reduced => Ethanol + Nicotinamide adenine dinucleotide  (cytosol)
   Genes: WP_013255932.1 or WP_013256516.1

11. Pyruvate flavodoxin oxidoreductase, EC 1.2.7.-, 1.2.7.1
   Coenzyme A + H+ + Pyruvate + Flavodoxin (oxidized) - obsolete => Acetyl-CoA + CO2 + Flavodoxin (reduced) - obsolete  (cytosol)
   Genes: WP_013252793.1 and WP_013253899.1

12. Pyruvate synthase
   Coenzyme A + 2 Flavodoxin semi oxidized + Pyruvate => Acetyl-CoA + CO2 + 2 Flavodoxin reduced + H+  (cytosol)
   Genes: WP_013253227.1 or (WP_013252793.1 and WP_013253899.1)

13. Oxaloacetate decarboxylase, EC 4.1.1.3
   H+ + Oxaloacetate => CO2 + Pyruvate  (cytosol)
   Genes: WP_013253513.1 or WP_013256558.1

Genes: WP_013256516.1, WP_013256708.1, WP_041866232.1, WP_013254742.1, WP_013255134.1, WP_013255932.1, WP_013252983.1, WP_013256621.1, WP_013253586.1, WP_013256562.1, WP_013253513.1, WP_013256558.1, WP_013256065.1, WP_013252843.1, WP_013252847.1, WP_013256066.1, WP_013252793.1, WP_013253899.1, WP_013253227.1, WP_013254103.1, WP_049784691.1